Organism: Homo sapiens

Predicted complexes listed under this subunit:
1. COXFA4, CPT1A [hu.MAP3]
2. COXFA4, CPT1A, TBC1D9 [hu.MAP3]
3. COXFA4, HTRA3, CES3, TMEM25 [hu.MAP3]
4. COXFA4, LAMA1, SLC25A18, SLC25A22 [hu.MAP3]
5. COXFA4, HTRA3, CES3, TMEM25, NKIRAS1 [hu.MAP3]

Subunit: NDUFA4